Organism: Oryza barthii
Source: ObarthiiCyc enzyme list, placed on PMN pathways by enzyme name (computationally predicted pathway/genome database)

Reaction steps:
1. ATP + L-methionine + H2O => S-adenosyl-L-methionine + phosphate + diphosphate (EC 2.5.1.6)
   enzyme: methionine adenosyltransferase, encoded by OBART05G02470, OBART01G12260, OBART01G12280, OBART01G13590
   follows step 4
2. S-adenosyl-L-methionine + a demethylated methyl acceptor => S-adenosyl-L-homocysteine + a methylated methyl acceptor + H+ (EC 2.1.1)
   no enzyme is linked to this step in the database
3. S-adenosyl-L-homocysteine + H2O => L-homocysteine + adenosine (EC 3.3.1.1)
   enzyme: adenosylhomocysteinase, encoded by OBART11G12630
4. 5-methyltetrahydropteroyl tri-L-glutamate + L-homocysteine => tetrahydropteroyl tri-L-glutamate + L-methionine (EC 2.1.1.14)
   enzyme: cobalamin-independent homocysteine transmethylase, encoded by OBART12G19330

Genes (6): OBART05G02470, OBART01G12260, OBART01G12280, OBART01G13590, OBART11G12630, OBART12G19330

This is the pathway S-adenosyl-L-methionine cycle II

Identifier: PWY-5041
Synonyms: activated methyl cycle; SAM cycle
Pathway class: S-adenosyl-L-methionine Biosynthesis
Evidence in the reference record: computational

Summary (from the reference record of this pathway):
About 20% of methionine is used as a building block of proteins, and the rest of the methionine pool is converted to S-adenosyl-L-methionine (SAM) which is a methyl donor used for many cellular transmethylation reactions. Utilization of the methyl group of SAM is coupled by recycling of the homocysteinyl moiety and regeneration of methionine via the S-adenosyl-L-methionine cycle II (SAM cycle), also known as the activated methyl cycle. Within the SAM cycle, upon donating the methyl group, SAM is converted to S-adenosyl-L-homocysteine (SAH). SAH is then hydrolyzed to homocysteine by SAH hydrolase. The SAH hydrolase reaction is reversible and the equilibrium favors the synthesis of SAH not the hydrolysis of SAH. Thus removal of the hydrolysis products, homocysteine and adenosine, is critical to continual the SAM cycle, which is achieved by metabolizing homocysteine to methione via methione synthase. SAM is then regenerated from methionine to finish the cycle. The pathway is believed to occur universally in many organisms and is located in the cytosol[PMID 15024005]. The SAM cycle was shown to operate in young tea leaves where caffeine biosynthesis also occurs. The methyl group donated by SAM and the adenosine released from SAH were both incorporated to caffeine [PMID 11418110]. The methyl group is used in the three N-methylation steps of caffeine biosynthesis, whereas adenosine is one of the sources of the purine ring of caffeine.
